A KEGG organism pathway
Organism: Carica papaya (papaya) (Eukaryotes > Plants > Eudicots > Papaya family)
The steps and any description are KEGG's general ones. This genome's genes are matched to them by orthology.

## Reactions
* 2-Aminoethylphosphonate => CMP-2-aminoethylphosphonate. CTP + 2-Aminoethylphosphonate <=> Diphosphate + CMP-2-aminoethylphosphonate (R04247, EC 2.7.7.14). Catalysed by ethanolamine-phosphate cytidylyltransferase: 110809828.
* CMP-2-aminoethylphosphonate => Diacylglyceryl-2-aminoethylphosphonate. CMP-2-aminoethylphosphonate + 1,2-Diacyl-sn-glycerol <=> CMP + Diacylglyceryl-2-aminoethylphosphonate (R04920, EC 2.7.8.1). Catalysed by ethanolaminephosphotransferase: AAPT1 (110824047).
* N-Trimethyl-2-aminoethylphosphonate => CMP-N-trimethyl-2-aminoethylphosphonate. CTP + N-Trimethyl-2-aminoethylphosphonate <=> Diphosphate + CMP-N-trimethyl-2-aminoethylphosphonate (R02590, EC 2.7.7.15). Catalysed by choline-phosphate cytidylyltransferase: 110817372, 110821771.

This pathway is Phosphonate and phosphinate metabolism - Carica papaya (papaya).
KEGG pathway cpap00440
Class: Metabolism > Metabolism of other amino acids
